Anaplerotic Reactions in Ideonella sakaiensis 201 F6
Subsystem of EMBL GEMs Ideonella sakaiensis 201 F6, a genome-scale metabolic model of Ideonella sakaiensis 201 F6. It holds 7 reactions and 9 genes.
The model file names no subsystems; reactions are grouped by the subsystem or pathway that their identifiers have in BiGG, VMH, KEGG or MetaCyc, so a group may be only a fragment of its pathway.

- Isocitrate => Glyoxylate + Succinate in the cytosol. Isocitrate lyase (EC 4.1.3.1), encoded by WP_054018814.1.
- Acetyl-CoA + Glyoxylate + H2O => CoA + H+ + L-Malate in the cytosol. Malate synthase (EC 2.3.3.9), encoded by WP_054022464.1.
- L-Malate + NADP+ => CO2 + NADPH + Pyruvate in the cytosol. Malic enzyme (NADP) (EC 1.1.1.40), encoded by WP_054018790.1 or WP_054022158.1.
- H2O + Diphosphate => H+ + 2 Phosphate in the cytosol. Inorganic diphosphatase (EC 3.6.1.1), encoded by WP_054020120.1 or WP_054022063.1 or WP_054022350.1.
- H2O + Inorganic triphosphate => H+ + Phosphate + Diphosphate in the cytosol. Inorganic triphosphatase (EC 3.6.1.25), encoded by WP_054020120.1 or WP_054022063.1.
- CO2 + H2O + Phosphoenolpyruvate => H+ + Oxaloacetate + Phosphate in the cytosol. Phosphoenolpyruvate carboxylase (EC 4.1.1.31), encoded by WP_082368439.1.
- ATP + Oxaloacetate => ADP + CO2 + Phosphoenolpyruvate in the cytosol. Phosphoenolpyruvate carboxykinase (EC 4.1.1.49), encoded by WP_054020479.1.